Oxidative phosphorylation - Asticcacaulis excentricus
KEGG pathway aex00190
Organism: Asticcacaulis excentricus (Prokaryotes > Bacteria > Alphaproteobacteria > Asticcacaulis)
The steps and any description are KEGG's general ones. This genome's genes are matched to them by orthology.
Class: Metabolism > Energy metabolism

[Reactions]
Succinate + Quinone => Fumarate + Hydroquinone. Quinone + Succinate <=> Hydroquinone + Fumarate (R02164, EC 1.3.5.1). Catalysed by succinate dehydrogenase flavoprotein subunit: Astex_0210; succinate dehydrogenase iron-sulfur subunit: Astex_0211; succinate dehydrogenase cytochrome b subunit: Astex_0208; succinate dehydrogenase membrane anchor subunit: Astex_0209.
Ubiquinone + NADH + H+ => Ubiquinol + NAD+. Ubiquinone + NADH + H+ + 4 H+ <=> Ubiquinol + NAD+ + 4 H+ (R11945, EC 7.1.1.2). Catalysed by NADH-quinone oxidoreductase subunit A: Astex_2802; NADH-quinone oxidoreductase subunit B: Astex_2803; NADH-quinone oxidoreductase subunit C: Astex_2804; NADH-quinone oxidoreductase subunit D: Astex_2805; NADH-quinone oxidoreductase subunit E: Astex_2807; NADH-quinone oxidoreductase subunit F: Astex_2808; NADH-quinone oxidoreductase subunit G: Astex_2810; NADH-quinone oxidoreductase subunit H: Astex_2811; NADH-quinone oxidoreductase subunit I: Astex_2812; NADH-quinone oxidoreductase subunit J: Astex_2813; NADH-quinone oxidoreductase subunit K: Astex_2814; NADH-quinone oxidoreductase subunit L: Astex_2815; NADH-quinone oxidoreductase subunit M: Astex_2816; NADH-quinone oxidoreductase subunit N: Astex_2817.

[Other genes on the map]
Astex_1141: ubiquinol-cytochrome c reductase, iron-sulfur subunit [K00411; EC 7.1.1.8]
Astex_1142: Cytochrome b/b6 domain protein [K00412]
Astex_1143: cytochrome c1 [K00413]
Astex_2617: protoheme IX farnesyltransferase [K02257; EC 2.5.1.141]
Astex_3584: cytochrome o ubiquinol oxidase subunit IV [K02300]
Astex_2620: cytochrome c oxidase subunit III [K02276; EC 7.1.1.9]
Astex_2616: cytochrome c oxidase, subunit I [K02274; EC 7.1.1.9]
Astex_2615: cytochrome c oxidase, subunit II [K02275; EC 7.1.1.9]
Astex_2619: cytochrome c oxidase assembly protein CtaG/Cox11 [K02258]
Astex_2832: cytochrome oxidase assembly [K02259; EC 1.17.99.9]
Astex_3442: cytochrome c oxidase, cbb3-type, subunit I [K00404; EC 7.1.1.9]
Astex_3441: cytochrome c oxidase, cbb3-type, subunit II [K00405]
ccoQ (Astex_3440): cbb3-type cytochrome c oxidase subunit CcoQ [K00407]
Astex_3439: cytochrome c oxidase, cbb3-type, subunit III [K00406]
Astex_3585: cytochrome o ubiquinol oxidase, subunit III [K02299]
Astex_3586: cytochrome o ubiquinol oxidase, subunit I [K02298; EC 7.1.1.3]
Astex_3587: ubiquinol oxidase, subunit II [K02297; EC 7.1.1.3]
Astex_0923: cytochrome bd ubiquinol oxidase subunit I [K00425; EC 7.1.1.7]
Astex_0924: cytochrome d ubiquinol oxidase, subunit II [K00426; EC 7.1.1.7]
Astex_0925: cyd operon protein YbgT [K00424; EC 7.1.1.7]
Astex_0438: cytochrome c class I [K08738]
Astex_0757: cytochrome c class I [K08738]
Astex_2794: cytochrome c class I [K08738]
Astex_3283: cytochrome c class I [K08738]
Astex_0261: ATP synthase F1, alpha subunit [K02111; EC 7.1.2.2, 7.2.2.1]
Astex_0263: ATP synthase F1, beta subunit [K02112; EC 7.1.2.2, 7.2.2.1]
Astex_0262: ATP synthase F1, gamma subunit [K02115]
Astex_0260: ATP synthase F1, delta subunit [K02113]
Astex_0264: ATPase, F1 complex, delta/epsilon subunit-like protein [K02114]
Astex_1116: ATP synthase F0, A subunit [K02108]
Astex_1113: H+transporting two-sector ATPase B/B' subunit [K02109]
Astex_1114: H+transporting two-sector ATPase B/B' subunit [K02109]
Astex_1115: ATP synthase F0, C subunit [K02110]
Astex_1870: Inorganic diphosphatase [K01507; EC 3.6.1.1]
Astex_3017: Polyphosphate kinase [K00937; EC 2.7.4.1]
Astex_0479: protein of unknown function DUF344 [K22468; EC 2.7.4.34]

[Compounds on the reference map, across all species]
H2O; ATP; NAD+; NADH; Oxygen; ADP; Orthophosphate; Diphosphate; Succinate; H+; Fumarate; Triphosphate

[Modules complete in this genome]
Cytochrome c oxidase, cbb3-type (M00156)
Cytochrome bd ubiquinol oxidase (M00153)
NADH:quinone oxidoreductase, prokaryotes (M00144)
Succinate dehydrogenase, prokaryotes (M00149)
Cytochrome bc1 complex respiratory unit (M00151)
Cytochrome c oxidase, prokaryotes (M00155)
Cytochrome o ubiquinol oxidase (M00417)
F-type ATPase, prokaryotes and chloroplasts (M00157)
